Ppp2r5a
Organism: Mus musculus (translated from human by orthology)
Modification: dephosphorylation
Protein name: Serine/threonine-protein phosphatase 2A 56 kDa regulatory subunit alpha isoform

Substrates and sites (the sources may list a subunit or partner of the modifying enzyme):
- Nos3: Ser1178 [HPRD; PMID 12501214]